LOC106294499 targets
Brassica oleracea, PlantRegMap

Genes with the motif in their promoter (421):
LOC106292247, LOC106292345, LOC106292385, LOC106292493, LOC106292599, LOC106292643, LOC106292646, LOC106292758, LOC106292826, LOC106292849, LOC106292953, LOC106293091, LOC106293133, LOC106293154, LOC106293155, LOC106293173, LOC106293176, LOC106293340, LOC106293710, LOC106294189, LOC106294220, LOC106294685, LOC106294702, LOC106294703, LOC106295003,
LOC106295071, LOC106295086, LOC106295155, LOC106295286, LOC106295704, LOC106295857, LOC106295924, LOC106295982, LOC106296108, LOC106296153, LOC106296170, LOC106296209, LOC106296377, LOC106296384, LOC106296399, LOC106296568, LOC106296826, LOC106296917, LOC106296929, LOC106297240, LOC106297379, LOC106297760, LOC106297824, LOC106297961, LOC106297966,
LOC106297994, LOC106298046, LOC106298218, LOC106298389, LOC106298412, LOC106298622, LOC106298651, LOC106298733, LOC106298749, LOC106298806, LOC106298855, LOC106299194, LOC106299325, LOC106299510, LOC106299531, LOC106299592, LOC106299667, LOC106299738, LOC106300043, LOC106300071, LOC106300320, LOC106300331, LOC106300639, LOC106300803, LOC106300806,
LOC106300873, LOC106300944, LOC106301153, LOC106301168, LOC106301169, LOC106301195, LOC106301378, LOC106301430, LOC106301498, LOC106301726, LOC106301729, LOC106301935, LOC106301980, LOC106301981, LOC106302045, LOC106302050, LOC106302244, LOC106302450, LOC106302540, LOC106302964, LOC106303186, LOC106303393, LOC106303433, LOC106303469, LOC106303548,
LOC106303629, LOC106303684, LOC106303931, LOC106304070, LOC106304172, LOC106304226, LOC106304373, LOC106304598, LOC106304761, LOC106305295, LOC106305374, LOC106305416, LOC106305640, LOC106305691, LOC106305722, LOC106305845, LOC106306075, LOC106306088, LOC106306184, LOC106306197, LOC106306209, LOC106306211, LOC106306406, LOC106306450, LOC106306570,
LOC106306729, LOC106306853, LOC106306990, LOC106307020, LOC106307170, LOC106307253, LOC106307352, LOC106307445, LOC106307893, LOC106307952, LOC106308122, LOC106308131, LOC106308139, LOC106308194, LOC106308200, LOC106308223, LOC106308382, LOC106308469, LOC106308615, LOC106308702, LOC106308853, LOC106309006, LOC106309522, LOC106309524, LOC106309710,
LOC106309941, LOC106310249, LOC106310273, LOC106310504, LOC106310627, LOC106310796, LOC106310935, LOC106310937, LOC106310953, LOC106311134, LOC106311246, LOC106311341, LOC106311579, LOC106311850, LOC106311920, LOC106311946, LOC106311954, LOC106312090, LOC106312113, LOC106312160, LOC106312251, LOC106312278, LOC106312456, LOC106312751, LOC106313011,
LOC106313132, LOC106313509, LOC106313946, LOC106313949, LOC106314123, LOC106314204, LOC106314240, LOC106314724, LOC106315313, LOC106315342, LOC106315382, LOC106315531, LOC106315852, LOC106315976, LOC106316132, LOC106316615, LOC106316676, LOC106316724, LOC106316744, LOC106316793, LOC106316832, LOC106316883, LOC106316949, LOC106316989, LOC106317085,
LOC106317090, LOC106317096, LOC106317128, LOC106317353, LOC106317396, LOC106317457, LOC106318015, LOC106318104, LOC106318481, LOC106318492, LOC106318539, LOC106318599, LOC106318611, LOC106319126, LOC106319188, LOC106319211, LOC106319302, LOC106319354, LOC106319400, LOC106319427, LOC106319497, LOC106319506, LOC106319579, LOC106319894, LOC106319930,
LOC106319939, LOC106319945, LOC106320581, LOC106320834, LOC106321028, LOC106321088, LOC106321505, LOC106321512, LOC106321883, LOC106321926, LOC106322716, LOC106322744, LOC106322782, LOC106322854, LOC106322881, LOC106322956, LOC106323066, LOC106323103, LOC106323165, LOC106323269, LOC106323287, LOC106323365, LOC106323444, LOC106323457, LOC106323633,
LOC106323701, LOC106323868, LOC106323906, LOC106323969, LOC106324028, LOC106324294, LOC106324787, LOC106324937, LOC106325207, LOC106325257, LOC106325619, LOC106325655, LOC106325703, LOC106325705, LOC106325997, LOC106326165, LOC106326655, LOC106326906, LOC106326967, LOC106327174, LOC106327452, LOC106327462, LOC106327663, LOC106327672, LOC106327682,
LOC106327718, LOC106327788, LOC106327821, LOC106328089, LOC106328211, LOC106328212, LOC106328345, LOC106328444, LOC106328472, LOC106328518, LOC106328547, LOC106328569, LOC106328764, LOC106328970, LOC106329046, LOC106329204, LOC106329331, LOC106329422, LOC106329502, LOC106329688, LOC106329821, LOC106329907, LOC106330113, LOC106330198, LOC106330419,
LOC106330586, LOC106330651, LOC106330699, LOC106330851, LOC106330956, LOC106331045, LOC106331065, LOC106331104, LOC106331411, LOC106331501, LOC106331551, LOC106331644, LOC106331650, LOC106331695, LOC106331743, LOC106332097, LOC106332116, LOC106332140, LOC106332375, LOC106332459, LOC106332853, LOC106332978, LOC106333095, LOC106333319, LOC106333380,
LOC106333583, LOC106333725, LOC106333787, LOC106334569, LOC106334695, LOC106334777, LOC106334899, LOC106335234, LOC106335313, LOC106335320, LOC106335390, LOC106335475, LOC106335559, LOC106335863, LOC106335864, LOC106336399, LOC106336411, LOC106336478, LOC106336529, LOC106336593, LOC106336631, LOC106336780, LOC106336798, LOC106336821, LOC106336871,
LOC106336959, LOC106336975, LOC106337073, LOC106337118, LOC106337161, LOC106337203, LOC106337443, LOC106337582, LOC106337626, LOC106337633, LOC106337658, LOC106337985, LOC106338322, LOC106338375, LOC106338434, LOC106338636, LOC106338654, LOC106339140, LOC106339148, LOC106339290, LOC106339305, LOC106339375, LOC106339526, LOC106339574, LOC106339603,
LOC106339630, LOC106339631, LOC106339758, LOC106339918, LOC106340017, LOC106340075, LOC106340149, LOC106340173, LOC106340336, LOC106340529, LOC106340686, LOC106340717, LOC106340777, LOC106341476, LOC106341813, LOC106341906, LOC106341907, LOC106341945, LOC106342081, LOC106342180, LOC106342199, LOC106342253, LOC106342363, LOC106342504, LOC106342530,
LOC106342700, LOC106342926, LOC106343047, LOC106343073, LOC106343086, LOC106343398, LOC106343572, LOC106343638, LOC106343792, LOC106343848, LOC106343869, LOC106344016, LOC106344198, LOC106344241, LOC106344350, LOC106344489, LOC106344490, LOC106344514, LOC106344955, TRNAS-GCU, TRNAT-UGU
